Organism: Hornefia porci. Proteins placed by automatic annotation (unreviewed entries).

Sub-pathway: AMP from ADP
Step 1 of 1: adenylate kinase (EC 2.7.4.3). Genes: adk (BHK98_06170, A0A1Q9JL61)
  AMP + ATP = 2 ADP [RHEA:12973]

Pathway: AMP biosynthesis via salvage pathway (purine metabolism) in Hornefia porci.
